dTMP de novo biosynthesis (mitochondrial)

Organism: Camellia sinensis
Source: TeaCyc enzyme list, placed on PMN pathways by enzyme name (computationally predicted pathway/genome database)

Identifier: PWY66-385
Pathway class: Nucleoside and Nucleotide Biosynthesis
Evidence in the reference record: computational

Reactions in order:
1. a 7,8-dihydrofolate + NADPH + H+ => a tetrahydrofolate + NADP+ (EC 1.5.1.3; DIHYDROFOLATEREDUCT-RXN)
   enzyme: dihydrofolate reductase, encoded by CSS0003942, CSS0025718, CSS0026357, CSS0009237, CSS0034089, CSS0017589
   follows step 3
2. L-serine + a tetrahydrofolate <=> glycine + a 5,10-methylenetetrahydrofolate + H2O (EC 2.1.2.1; GLYOHMETRANS-RXN)
   enzyme: 5,10-methylenetetrahydrofolate:glycine hydroxymethyltransferase, encoded by CSS0041003, CSS0001303, CSS0002204, CSS0006418, CSS0007805, CSS0029891, CSS0030713, CSS0032127, CSS0015114, CSS0036823, CSS0015428, CSS0050050, CSS0018687
3. a 5,10-methylenetetrahydrofolate + dUMP => dTMP + a 7,8-dihydrofolate (EC 2.1.1.45; THYMIDYLATESYN-RXN)
   enzyme: thymidylate synthase, encoded by CSS0025718, CSS0026357, CSS0009237, CSS0034089

Genes (19): CSS0003942, CSS0025718, CSS0026357, CSS0009237, CSS0034089, CSS0017589, CSS0041003, CSS0001303, CSS0002204, CSS0006418, CSS0007805, CSS0029891, CSS0030713, CSS0032127, CSS0015114, CSS0036823, CSS0015428, CSS0050050, CSS0018687
